Organism: Vanilla planifolia
Source: MapMan bin assignment (PLAZA 5.0)

Genes assigned to this bin (2):
- HPP92_026531
- HPP92_026558

MapMan bin: Multi-process regulation > phosphatidylinositol and inositol phosphate system > biosynthesis > phosphatidylinositol kinase activities > phosphatidylinositol 4-kinase activities > phosphatidylinositol 4-kinase (PI4K-alpha)
Identifier: 27.5.1.4.2.1
Parent bin: Multi-process regulation > phosphatidylinositol and inositol phosphate system > biosynthesis > phosphatidylinositol kinase activities > phosphatidylinositol 4-kinase activities
